Organism: Zobellella denitrificans. Proteins placed by automatic annotation (unreviewed entries).

Sub-pathway: ADP-L-glycero-beta-D-manno-heptose from D-glycero-beta-D-manno-heptose 7-phosphate
Step 1 of 4: D-glycero-beta-D-manno-heptose-7-phosphate kinase (EC 2.7.1.167); D-glycero-beta-D-manno-heptose 1-phosphate adenylyltransferase (EC 2.7.7.70). Genes: hldE (AN401_02040, A0A291HKQ9)
  D-glycero-beta-D-manno-heptose 7-phosphate + ATP = D-glycero-beta-D-manno-heptose 1,7-bisphosphate + ADP + H(+) [RHEA:27473]
  D-glycero-beta-D-manno-heptose 1-phosphate + ATP + H(+) = ADP-D-glycero-beta-D-manno-heptose + diphosphate [RHEA:27465]
Step 4 of 4: ADP-glyceromanno-heptose 6-epimerase (EC 5.1.3.20). Genes: hldD (AN401_00770, A0A291HKC5)
  ADP-D-glycero-beta-D-manno-heptose = ADP-L-glycero-beta-D-manno-heptose [RHEA:17577]

Pathway: ADP-L-glycero-beta-D-manno-heptose biosynthesis (nucleotide-sugar biosynthesis) in Zobellella denitrificans.
